One subsystem of AGORA2 Bifidobacterium longum ERR2221351, a genome-scale metabolic model of Bifidobacterium longum ERR2221351, version 2.01: 11 reactions and 10 genes.

- D-Erythrose 4-phosphate + Water + Phosphoenolpyruvate => 2-Dehydro-3-deoxy-D-arabino-heptonate 7-phosphate + hydrogenphosphate in the cytosol. 3-deoxy-D-arabino-heptulosonate 7-phosphate synthetase (EC 4.1.2.15), encoded by (ERR2221351.contigs.RAST.CDS.910 or ERR2221351.contigs.RAST.CDS.909) and unknown genes. MetaNetX MNXR1486.
- 2-Dehydro-3-deoxy-D-arabino-heptonate 7-phosphate => 3-Dehydroquinate + hydrogenphosphate in the cytosol. 3-dehydroquinate synthase (EC 4.2.3.4), encoded by ERR2221351.contigs.RAST.CDS.1391. MetaNetX MNXR1594.
- 3-Dehydroquinate => 3-Dehydroshikimate + Water in the cytosol. 3-dehydroquinate dehydratase, irreversible (EC 4.2.1.10), encoded by ERR2221351.contigs.RAST.CDS.1390. MetaNetX MNXR55233.
- 3-Dehydroshikimate + proton + Nicotinamide adenine dinucleotide phosphate - reduced <=> Nicotinamide adenine dinucleotide phosphate + Shikimate in the cytosol. shikimate dehydrogenase (EC 1.1.1.25), encoded by ERR2221351.contigs.RAST.CDS.519. MetaNetX MNXR55917.
- ATP + Shikimate => ADP + proton + Shikimate 5-phosphate in the cytosol. shikimate kinase (EC 2.7.1.71), encoded by ERR2221351.contigs.RAST.CDS.1391. MetaNetX MNXR4842.
- Phosphoenolpyruvate + Shikimate 5-phosphate <=> 5-O-(1-Carboxyvinyl)-3-phosphoshikimate + hydrogenphosphate in the cytosol. 3-phosphoshikimate 1-carboxyvinyltransferase (EC 2.5.1.19), encoded by ERR2221351.contigs.RAST.CDS.85. MetaNetX MNXR4464.
- 5-O-(1-Carboxyvinyl)-3-phosphoshikimate => chorismate + hydrogenphosphate in the cytosol. chorismate synthase (EC 4.2.3.5), encoded by ERR2221351.contigs.RAST.CDS.1392. MetaNetX MNXR1160.
- L-Arogenate + Oxaloacetate <=> L-aspartate + Prephenate in the cytosol. L-arogenate:2-oxoglutarate aminotransferase (EC 2.6.1.57), encoded by ERR2221351.contigs.RAST.CDS.1176. MetaNetX MNXR8691.
- proton + Prephenate => Carbon dioxide + Water + keto-phenylpyruvate in the cytosol. prephenate dehydratase (EC 4.2.1.51), encoded by ERR2221351.contigs.RAST.CDS.1059. MetaNetX MNXR4404.
- 2-Oxoglutarate + L-phenylalanine <=> L-glutamate + keto-phenylpyruvate in the cytosol. Phenylalanine Transaminase (EC 2.6.1.1, 2.6.1.42, 2.6.1.5, 2.6.1.57, 2.6.1.58, 2.6.1.9), encoded by ERR2221351.contigs.RAST.CDS.1176 or (unknown gene and ERR2221351.contigs.RAST.CDS.1142). Rhea 25155; KEGG R00694; MetaNetX MNXR102631.
- proton + L-phenylalanine => Carbon dioxide + 2-phenylethanamine in the cytosol. L-Phenylalanine Carboxy-Lyase (EC 4.1.1.28, 4.1.1.53), no gene assigned. Rhea 19720; KEGG R00699; MetaNetX MNXR102650.

Genes: ERR2221351.contigs.RAST.CDS.1392, ERR2221351.contigs.RAST.CDS.910, ERR2221351.contigs.RAST.CDS.909, ERR2221351.contigs.RAST.CDS.1391, ERR2221351.contigs.RAST.CDS.1390, ERR2221351.contigs.RAST.CDS.1176, ERR2221351.contigs.RAST.CDS.1142, ERR2221351.contigs.RAST.CDS.1059, ERR2221351.contigs.RAST.CDS.85, ERR2221351.contigs.RAST.CDS.519

Subsystem: Phenylalanine metabolism